MapMan bin: Protein biosynthesis > ribosome biogenesis > large ribosomal subunit (LSU) > LSU processome > pre-60S ribosomal subunit nuclear export > NOC export complexes > component NOC1/SWA2
Species: Glycine max
Database: MapMan bin assignment (PLAZA 5.0)
Identifier: 17.1.2.2.2.1.1
Parent bin: Protein biosynthesis > ribosome biogenesis > large ribosomal subunit (LSU) > LSU processome > pre-60S ribosomal subunit nuclear export > NOC export complexes

Genes assigned to this bin (2):
- LOC100802669 (CCAAT/enhancer-binding protein zeta)
- LOC100814566 (CCAAT/enhancer-binding protein zeta)
